Fatty acid beta-oxidation in Diplodia corticola

Class: Lipid metabolism. Proteins placed by automatic annotation (unreviewed entries).

Member: enoyl-CoA hydratase 2 (EC 4.2.1.119); (3R)-hydroxyacyl-CoA dehydrogenase (EC 1.1.1.n12). Genes: BKCO1_4500014 (A0A1J9RW72)
  a (3R)-3-hydroxyacyl-CoA = a (2E)-enoyl-CoA + H2O [RHEA:26526]
  a (3R)-3-hydroxyacyl-CoA + NAD(+) = a 3-oxoacyl-CoA + NADH + H(+) [RHEA:32711]
Other members. Genes: BKCO1_8900011 (A0A1J9RNL3)
